L-proline degradation into L-glutamate in Rhodothermus marinus DSM 4252

Class: Amino-acid degradation. Proteins placed by automatic annotation (unreviewed entries).

Sub-pathway: L-glutamate from L-proline
Step 1 of 2: proline dehydrogenase (EC 1.5.5.2). Genes: Rmar_0183 (D0MCX9)
  L-proline + a quinone = (S)-1-pyrroline-5-carboxylate + a quinol + H(+) [RHEA:23784]
Step 2 of 2: L-glutamate gamma-semialdehyde dehydrogenase (EC 1.2.1.88). Genes: Rmar_1231 (D0MI13)
  L-glutamate 5-semialdehyde + NAD(+) + H2O = L-glutamate + NADH + 2 H(+) [RHEA:30235]
